Organism: Corynebacterium stationis. Proteins placed by automatic annotation (unreviewed entries).

Sub-pathway: (S)-tetrahydrodipicolinate from L-aspartate
Step 1 of 4: aspartate kinase (EC 2.7.2.4). Genes: AYJ05_04380 (A0A0X8VC26)
  L-aspartate + ATP = 4-phospho-L-aspartate + ADP [RHEA:23776]
Step 2 of 4: aspartate-semialdehyde dehydrogenase (EC 1.2.1.11). Genes: asd (AYJ05_04375, A0A177IF26)
  L-aspartate 4-semialdehyde + phosphate + NADP(+) = 4-phospho-L-aspartate + NADPH + H(+) [RHEA:24284]
Step 3 of 4: 4-hydroxy-tetrahydrodipicolinate synthase (EC 4.3.3.7). Genes: dapA (AYJ05_07735, A0A177I8H9)
  L-aspartate 4-semialdehyde + pyruvate = (2S,4S)-4-hydroxy-2,3,4,5-tetrahydrodipicolinate + H2O + H(+) [RHEA:34171]
Step 4 of 4: 4-hydroxy-tetrahydrodipicolinate reductase (EC 1.17.1.8). Genes: dapB (AYJ05_07725, A0A0X8VEK1)
  (S)-2,3,4,5-tetrahydrodipicolinate + NADP(+) + H2O = (2S,4S)-4-hydroxy-2,3,4,5-tetrahydrodipicolinate + NADPH + H(+) [RHEA:35331]
  (S)-2,3,4,5-tetrahydrodipicolinate + NAD(+) + H2O = (2S,4S)-4-hydroxy-2,3,4,5-tetrahydrodipicolinate + NADH + H(+) [RHEA:35323]

Sub-pathway: LL-2,6-diaminopimelate from (S)-tetrahydrodipicolinate (succinylase route)
Step 1 of 3: 2,3,4,5-tetrahydropyridine-2,6-dicarboxylate N-succinyltransferase (EC 2.3.1.117). Genes: dapD (AYJ05_03190, A0A0X8VEH0)
  (S)-2,3,4,5-tetrahydrodipicolinate + succinyl-CoA + H2O = (S)-2-succinylamino-6-oxoheptanedioate + CoA [RHEA:17325]

Sub-pathway: DL-2,6-diaminopimelate from LL-2,6-diaminopimelate
Step 1 of 1: diaminopimelate epimerase (EC 5.1.1.7). Genes: dapF (AYJ05_07900, A0A120MLA8)
  (2S,6S)-2,6-diaminopimelate = meso-2,6-diaminopimelate [RHEA:15393]

Sub-pathway: L-lysine from DL-2,6-diaminopimelate
Step 1 of 1: diaminopimelate decarboxylase (EC 4.1.1.20). Genes: lysA (AYJ05_02920, A0A177IUW9)
  meso-2,6-diaminopimelate + H(+) = L-lysine + CO2 [RHEA:15101]

Pathway: L-lysine biosynthesis via DAP pathway (amino-acid biosynthesis) in Corynebacterium stationis.
